MapMan bin: Chromatin organisation > histone modifications > histone lysine methylation/demethylation
Species: Arabidopsis thaliana
Database: MapMan bin assignment (Mercator4 X4, Ensembl Plants 39)
Identifier: 12.3.3
Parent bin: Chromatin organisation > histone modifications
Child terms with annotated genes: Chromatin organisation > histone modifications > histone lysine methylation/demethylation > PRC2 histone methylation complex (18); Chromatin organisation > histone modifications > histone lysine methylation/demethylation > COMPASS histone trimethylation complex (1); Chromatin organisation > histone modifications > histone lysine methylation/demethylation > class I/Ez histone methyltransferase component (3); Chromatin organisation > histone modifications > histone lysine methylation/demethylation > class II/ASH1 histone methyltransferase component (4); Chromatin organisation > histone modifications > histone lysine methylation/demethylation > class III/Trithorax histone methyltransferase component (6); Chromatin organisation > histone modifications > histone lysine methylation/demethylation > class IV histone methyltransferase component (1); Chromatin organisation > histone modifications > histone lysine methylation/demethylation > class V/Su(var) histone methyltransferase component (14); Chromatin organisation > histone modifications > histone lysine methylation/demethylation > AOD group histone demethylase activities (2); Chromatin organisation > histone modifications > histone lysine methylation/demethylation > JmjC group histone demethylase activities (16); Chromatin organisation > histone modifications > histone lysine methylation/demethylation > MRG histone H3K4/H3K36 methylation reader (1)

Chromatin organisation > histone modifications > histone lysine methylation/demethylation > PRC2 histone methylation complex (18):
AT1G51745, AT3G03140, AT3G21295, AT4G16810, BLI, CLF, EMF2, FIS2, MEA, SWN, TRB1, TRB2, TRB3, VEL1, VEL2, VIN3, VRN2, VRN5

Chromatin organisation > histone modifications > histone lysine methylation/demethylation > COMPASS histone trimethylation complex (1):
WDR5b

Chromatin organisation > histone modifications > histone lysine methylation/demethylation > class I/Ez histone methyltransferase component (3):
CLF, MEA, SWN

Chromatin organisation > histone modifications > histone lysine methylation/demethylation > class II/ASH1 histone methyltransferase component (4):
ASHH1, ASHH4, EFS, ASHH3

Chromatin organisation > histone modifications > histone lysine methylation/demethylation > class III/Trithorax histone methyltransferase component (6):
- SDG14 (SET domain protein 14)
- SDG16 (SET domain protein 16)
- SDG2 (SET domain protein 2)
- SDG25 (SET domain protein 25)
- SDG35 (SET domain protein 35)
- SDG38 (SET domain protein 38)

Chromatin organisation > histone modifications > histone lysine methylation/demethylation > class IV histone methyltransferase component (1):
ATXR5

Chromatin organisation > histone modifications > histone lysine methylation/demethylation > class V/Su(var) histone methyltransferase component (14):
- SUVR1 (histone-lysine N-methyltransferase SUVR2-like protein)
- SUVR5 (histone-lysine N-methyltransferase SUVR5)
- SUVH7 (histone-lysine N-methyltransferase, H3 lysine-9 specific SUVH3-like protein)
- SUVR4 (SET-domain containing protein lysine methyltransferase family protein)
- SUVH1 (SU(VAR)3-9 homolog 1)
- SDG21 (SET domain group 21)
- SUVH5 (SU(VAR)3-9 homolog 5)
- SUVR2 (SET-domain containing protein lysine methyltransferase family protein)
- SUVH6 (SU(VAR)3-9 homolog 6)
- SUVH2 (SU(VAR)3-9 homolog 2)
- SUVH4 (histone-lysine N-methyltransferase, H3 lysine-9 specific SUVH4-like protein)
- SDG20 (SET domain protein 20)
- SUVH3 (histone-lysine N-methyltransferase, H3 lysine-9 specific SUVH3-like protein)
- SUVH9 (SU(VAR)3-9 homolog 9)

Chromatin organisation > histone modifications > histone lysine methylation/demethylation > AOD group histone demethylase activities (2):
FLD, LDL3

Chromatin organisation > histone modifications > histone lysine methylation/demethylation > JmjC group histone demethylase activities (16):
AT4G00990, REF6, AT2G38950, PKDM7D, AT5G63080, B160, IBM1, JMJ18, AT1G11950, JMJD5, AT1G62310, JMJ14, AT1G63490, MEE27, AT5G46910, AT1G09060

Chromatin organisation > histone modifications > histone lysine methylation/demethylation > MRG histone H3K4/H3K36 methylation reader (1):
- AT1G02740 (MRG family protein)
